EMBL GEMs Glycomyces arizonensis DSM 44726: Tyrosine, Tryptophan, and Phenylalanine Metabolism
Organism: Glycomyces arizonensis DSM 44726
18 reactions and 15 genes.
The model file names no subsystems; reactions are grouped by the subsystem or pathway that their identifiers have in BiGG, VMH, KEGG or MetaCyc, so a group may be only a fragment of its pathway.

1. 3-deoxy-D-arabino-heptulosonate 7-phosphate synthetase (DDPA), EC 2.5.1.54
   D-Erythrose 4-phosphate + H2O + Phosphoenolpyruvate → 2-Dehydro-3-deoxy-D-arabino-heptonate 7-phosphate + Phosphate  (cytosol)
   Genes: WP_051392842.1

2. 3-dehydroquinate synthase (DHQS), EC 4.2.3.4
   2-Dehydro-3-deoxy-D-arabino-heptonate 7-phosphate → 3-Dehydroquinate + Phosphate  (cytosol)
   Genes: WP_026923070.1

3. 3-dehydroquinate dehydratase, irreversible (DHQTi), EC 4.2.1.10
   3-Dehydroquinate → 3-Dehydroshikimate + H2O  (cytosol)
   Genes: WP_026923072.1

4. Shikimate dehydrogenase (SHK3Dr), EC 1.1.1.282
   3-Dehydroshikimate + H+ + Nicotinamide adenine dinucleotide phosphate - reduced ⇌ Nicotinamide adenine dinucleotide phosphate + Shikimate  (cytosol)
   Genes: WP_026923015.1

5. Shikimate kinase (SHKK), EC 2.7.1.71
   ATP + Shikimate → ADP + H+ + Shikimate 5-phosphate  (cytosol)

6. 3-phosphoshikimate 1-carboxyvinyltransferase (PSCVT), EC 2.5.1.19
   Phosphoenolpyruvate + Shikimate 5-phosphate ⇌ 5-O-(1-Carboxyvinyl)-3-phosphoshikimate + Phosphate  (cytosol)
   Genes: WP_026923493.1

7. Chorismate synthase (CHORS), EC 4.2.3.5
   5-O-(1-Carboxyvinyl)-3-phosphoshikimate → Chorismate + Phosphate  (cytosol)
   Genes: WP_035736328.1

8. Anthranilate synthase (ANS), EC 4.1.3.27
   Chorismate + L-Glutamine → Anthranilate + L-Glutamate + H+ + Pyruvate  (cytosol)
   Genes: WP_026922739.1 and WP_026923246.1

9. Anthranilate phosphoribosyltransferase (ANPRT), EC 2.4.2.18
   Anthranilate + 5-Phospho-alpha-D-ribose 1-diphosphate → Diphosphate + N-(5-Phospho-D-ribosyl)anthranilate  (cytosol)
   Genes: WP_051392960.1

10. Phosphoribosylanthranilate isomerase (irreversible) (PRAIi), EC 5.3.1.24
   N-(5-Phospho-D-ribosyl)anthranilate → 1-(2-Carboxyphenylamino)-1-deoxy-D-ribulose 5-phosphate  (cytosol)
   Genes: WP_026922537.1

11. Indole-3-glycerol-phosphate synthase (IGPS), EC 4.1.1.48
   1-(2-Carboxyphenylamino)-1-deoxy-D-ribulose 5-phosphate + H+ → C'-(3-Indolyl)-glycerol 3-phosphate + CO2 + H2O  (cytosol)
   Genes: WP_084546756.1

12. Tryptophan synthase (indoleglycerol phosphate) (TRPS1), EC 4.2.1.20
   C'-(3-Indolyl)-glycerol 3-phosphate + L-Serine → Glyceraldehyde 3-phosphate + H2O + L-Tryptophan  (cytosol)

13. Tryptophanase (L-tryptophan) (TRPAS2), EC 4.1.99.1
   H2O + L-Tryptophan ⇌ Indole + Ammonium + Pyruvate  (cytosol)
   Genes: WP_026924018.1

14. Phenylalanine transaminase (PHETA1), EC 2.6.1.9
   2-Oxoglutarate + L-Phenylalanine ⇌ L-Glutamate + Phenylpyruvate  (cytosol)
   Genes: WP_035737958.1 or WP_035738210.1

15. Tyrosine transaminase (TYRTA), EC 2.6.1.1, 2.6.1.5, 2.6.1.57
   2-Oxoglutarate + L-Tyrosine ⇌ 3-(4-Hydroxyphenyl)pyruvate + L-Glutamate  (cytosol)
   Genes: WP_035737958.1

16. Chorismate mutase (CHORM), EC 5.4.99.5
   Chorismate → Prephenate  (cytosol)

17. Prephenate dehydrogenase (PPND), EC 1.3.1.12
   Nicotinamide adenine dinucleotide + Prephenate → 3-(4-Hydroxyphenyl)pyruvate + CO2 + Nicotinamide adenine dinucleotide - reduced  (cytosol)
   Genes: WP_026923493.1

18. Prephenate dehydratase (PPNDH), EC 4.2.1.91
   H+ + Prephenate → CO2 + H2O + Phenylpyruvate  (cytosol)
   Genes: WP_026925624.1

Genes: WP_051392960.1, WP_026922739.1, WP_026923246.1, WP_035736328.1, WP_051392842.1, WP_026923070.1, WP_026923072.1, WP_084546756.1, WP_035737958.1, WP_035738210.1, WP_026923493.1, WP_026925624.1, WP_026922537.1, WP_026923015.1, WP_026924018.1